Organism: Saccharobesus litoralis CCB-QB4, genome GCF_003063625.1 (Gammaproteobacteria); 4 of 12 orthologous groups of one pathway present.

- MenH, 2-succinyl-6-hydroxy-2,4-cyclohexadiene-1-carboxylate synthase (COG0596; EC 4.2.99.20): C2869_RS10210 (WP_108602832.1, 320 aa), C2869_RS11315 (WP_199915559.1, 252 aa), C2869_RS12380 (WP_108603229.1, 277 aa), C2869_RS15925 (WP_108603890.1, 265 aa), C2869_RS16100 (WP_108603920.1, 293 aa), C2869_RS17125 (WP_108604106.1, 256 aa)
- MenE/FadK, O-succinylbenzoic acid-CoA ligase (COG0318; EC 6.2.1.26): C2869_RS04245 (WP_108601770.1, 3814 aa), C2869_RS04285 (WP_108601778.1, 460 aa), C2869_RS06590 (WP_108602200.1, 424 aa), C2869_RS15745 (WP_108603856.1, 456 aa), C2869_RS16465 (WP_108603984.1, 561 aa), C2869_RS21345 (WP_228710721.1, 1193 aa)
- FadM, 1,4-dihydroxy-2-naphthoyl-CoA hydrolase (COG0824; EC 3.1.2.28): C2869_RS20120 (WP_108604617.1, 140 aa)
- MtnN, Futalosine hydrolase (COG0775; EC 3.2.2.26): C2869_RS19160 (WP_108604453.1, 230 aa)
Not found in this genome: MenF (COG1169), MenD (COG1165), MenC (COG1441), MenB (COG0447), MenA (COG1575), MqnA (COG1427), Add (COG1816), MqnD (COG2107)

Pathway or system: Menaquinone biosynthesis.
